Xylene degradation - Methyloceanibacter caenitepidi
KEGG pathway mcg00622
Organism: Methyloceanibacter caenitepidi (Prokaryotes > Bacteria > Alphaproteobacteria > Methyloceanibacter)
Derived from the reference map by orthology, which does not show that the pathway is active here.
Only part of this genome's gene assignments is listed here.
Class: Metabolism > Xenobiotics biodegradation and metabolism

Reactions:
2-Hydroxy-5-methyl-cis,cis-muconate <=> 2-Oxo-5-methyl-cis-muconate (R05389, EC 5.3.2.6). Catalysed by 4-oxalocrotonate tautomerase: GL4_0575.
